Organism: Kosakonia oryziphila. Proteins placed by automatic annotation (unreviewed entries).

Sub-pathway: menaquinol from 1,4-dihydroxy-2-naphthoate
Step 1 of 2: 1,4-dihydroxy-2-naphthoate polyprenyltransferase (EC 2.5.1.74). Genes: menA (GA0061070_105812, A0A1C4G9J4)
  an all-trans-polyprenyl diphosphate + 1,4-dihydroxy-2-naphthoate + H(+) = a 2-demethylmenaquinol + CO2 + diphosphate [RHEA:26478]
Step 2 of 2: demethylmenaquinone methyltransferase (EC 2.1.1.163); 2-methoxy-6-polyprenyl-1,4-benzoquinol methylase (EC 2.1.1.201). Genes: ubiE (GA0061070_101967, A0A1C4E019)
  a 2-demethylmenaquinol + S-adenosyl-L-methionine = a menaquinol + S-adenosyl-L-homocysteine + H(+) [RHEA:42640]
  a 2-methoxy-6-(all-trans-polyprenyl)benzene-1,4-diol + S-adenosyl-L-methionine = a 5-methoxy-2-methyl-3-(all-trans-polyprenyl)benzene-1,4-diol + S-adenosyl-L-homocysteine + H(+) [RHEA:28286]

Not placed at a step:
Member: o-succinylbenzoate synthase (EC 4.2.1.113). Genes: menC (GA0061070_102211, A0A1C4EB83)
  (1R,6R)-6-hydroxy-2-succinyl-cyclohexa-2,4-diene-1-carboxylate = 2-succinylbenzoate + H2O [RHEA:10196]
Member: isochorismate synthase (EC 5.4.4.2). Genes: menF (GA0061070_102215, A0A1C4EBA2)
  chorismate = isochorismate [RHEA:18985]
Member: 2-succinyl-5-enolpyruvyl-6-hydroxy-3-cyclohexene-1-carboxylic-acid synthase (EC 2.2.1.9). Genes: menD (GA0061070_102214, A0A1C4EBF1)
  isochorismate + 2-oxoglutarate + H(+) = 5-enolpyruvoyl-6-hydroxy-2-succinyl-cyclohex-3-ene-1-carboxylate + CO2 [RHEA:25593]
Member: 2-succinyl-6-hydroxy-2,4-cyclohexadiene-1-carboxylate synthase (EC 4.2.99.20). Genes: menH (GA0061070_102213, A0A1C4EBC1)
  5-enolpyruvoyl-6-hydroxy-2-succinyl-cyclohex-3-ene-1-carboxylate = (1R,6R)-6-hydroxy-2-succinyl-cyclohexa-2,4-diene-1-carboxylate + pyruvate [RHEA:25597]
Member: 1,4-dihydroxy-2-naphthoyl-CoA hydrolase (EC 3.1.2.28). Genes: menI (GA0061070_10337, A0A1C4F8L1)
  1,4-dihydroxy-2-naphthoyl-CoA + H2O = 1,4-dihydroxy-2-naphthoate + CoA + H(+) [RHEA:26309]
Member: 1,4-dihydroxy-2-naphthoyl-CoA synthase (EC 4.1.3.36). Genes: menB (GA0061070_102212, A0A1C4EBB1)
  2-succinylbenzoyl-CoA + H(+) = 1,4-dihydroxy-2-naphthoyl-CoA + H2O [RHEA:26562]

Pathway: menaquinone biosynthesis (quinol/quinone metabolism) in Kosakonia oryziphila.
